Organism: Setaria viridis
Source: MapMan bin assignment (PLAZA 5.0)

Genes assigned to this bin (2):
- LOC117844946 (leucine-rich repeat receptor-like tyrosine-protein kinase PXC3)
- LOC117864081 (uncharacterized LOC117864081)

MapMan bin: Protein modification > phosphorylation > TKL protein kinase superfamily > LRR-X protein kinase families > protein kinase (LRR-Xc)
Identifier: 18.4.1.10.3
Parent bin: Protein modification > phosphorylation > TKL protein kinase superfamily > LRR-X protein kinase families
